Organism: Micromonas commoda
Source: MapMan bin assignment (PLAZA 5.0)

Genes assigned to this bin (1):
- MCO04G338

MapMan bin: DNA damage response > mismatch repair (MMR) > MSH2-x mismatch repair heterodimer components > component MSH6
Identifier: 14.7.1.3
Parent bin: DNA damage response > mismatch repair (MMR) > MSH2-x mismatch repair heterodimer components
